A KEGG organism pathway
Organism: Granulicella mallensis (Prokaryotes > Bacteria > Acidobacteriota > Granulicella)
Projected from a reference pathway through KEGG orthologs, so not all of it need apply to this organism.

Reaction sequence 1 (genes listed for only part of it)
1. Sulfur-carrier protein => Adenylyl-[sulfur-carrier protein]. Reaction R07459. No gene is listed for this step.
2. Adenylyl-[sulfur-carrier protein] => Thiocarboxy-[sulfur-carrier protein]. Reaction R07461. No gene is listed for this step.
3. New starting compound: Glycine => Iminoglycine. Glycine + Oxygen <=> Iminoglycine + Hydrogen peroxide (R07463, EC 1.4.3.19). Catalysed by glycine oxidase: AciX8_2752.
4. 1-Deoxy-D-xylulose 5-phosphate + Iminoglycine + Thiocarboxy-[sulfur-carrier protein] => 2-[(2R,5Z)-2-Carboxy-4-methylthiazol-5(2H)-ylidene]ethyl phosphate. 1-Deoxy-D-xylulose 5-phosphate + Iminoglycine + Thiocarboxy-[sulfur-carrier protein] <=> 2-[(2R,5Z)-2-Carboxy-4-methylthiazol-5(2H)-ylidene]ethyl phosphate + Sulfur-carrier protein + 2 H2O (R10247, EC 2.8.1.10). Catalysed by thiazole synthase: AciX8_1399.
5. 2-[(2R,5Z)-2-Carboxy-4-methylthiazol-5(2H)-ylidene]ethyl phosphate => 2-(2-Carboxy-4-methylthiazol-5-yl)ethyl phosphate. Reaction R09977. No gene is listed for this step.
6. New starting compound: Aminoimidazole ribotide => 4-Amino-2-methyl-5-(phosphooxymethyl)pyrimidine. Aminoimidazole ribotide + S-Adenosyl-L-methionine <=> 4-Amino-2-methyl-5-(phosphooxymethyl)pyrimidine + 5'-Deoxyadenosine + L-Methionine + Formate + CO (R03472, EC 4.1.99.17). Catalysed by phosphomethylpyrimidine synthase: AciX8_1888.
7. 4-Amino-2-methyl-5-(phosphooxymethyl)pyrimidine => 4-Amino-5-hydroxymethyl-2-methylpyrimidine diphosphate. ATP + 4-Amino-2-methyl-5-(phosphooxymethyl)pyrimidine <=> ADP + 4-Amino-5-hydroxymethyl-2-methylpyrimidine diphosphate (R04509, EC 2.7.4.7). Catalysed by hydroxymethylpyrimidine/phosphomethylpyrimidine kinase: AciX8_2443.
8. 4-Amino-5-hydroxymethyl-2-methylpyrimidine diphosphate + 2-(2-Carboxy-4-methylthiazol-5-yl)ethyl phosphate => Thiamin monophosphate. 4-Amino-5-hydroxymethyl-2-methylpyrimidine diphosphate + 2-(2-Carboxy-4-methylthiazol-5-yl)ethyl phosphate <=> Thiamin monophosphate + Diphosphate + CO2 (R10712, EC 2.5.1.3). Catalysed by thiamine-phosphate pyrophosphorylase: AciX8_1564.
9. Thiamin monophosphate => Thiamin diphosphate. ATP + Thiamin monophosphate <=> ADP + Thiamin diphosphate (R00617, EC 2.7.4.16). Catalysed by thiamine-monophosphate kinase: AciX8_0737.

Reaction sequence 2 (genes listed for only part of it)
1. 5-(2-Hydroxyethyl)-4-methylthiazole => 4-Methyl-5-(2-phosphooxyethyl)thiazole. Reaction R04448. No gene is listed for this step.
2. New starting compound: 4-Amino-5-hydroxymethyl-2-methylpyrimidine => 4-Amino-2-methyl-5-(phosphooxymethyl)pyrimidine. ATP + 4-Amino-5-hydroxymethyl-2-methylpyrimidine <=> ADP + 4-Amino-2-methyl-5-(phosphooxymethyl)pyrimidine (R03471, EC 2.7.1.49). Catalysed by hydroxymethylpyrimidine/phosphomethylpyrimidine kinase: AciX8_2443.
3. 4-Amino-2-methyl-5-(phosphooxymethyl)pyrimidine => 4-Amino-5-hydroxymethyl-2-methylpyrimidine diphosphate. Reaction R04509 (AciX8_2443), as in step 7 of reaction sequence 1.
4. 4-Amino-5-hydroxymethyl-2-methylpyrimidine diphosphate + 4-Methyl-5-(2-phosphooxyethyl)thiazole => Thiamin monophosphate. 4-Amino-5-hydroxymethyl-2-methylpyrimidine diphosphate + 4-Methyl-5-(2-phosphooxyethyl)thiazole <=> Diphosphate + Thiamin monophosphate (R03223, EC 2.5.1.3). Catalysed by thiamine-phosphate pyrophosphorylase: AciX8_1564.

Further reactions
- Thiamin diphosphate => Thiamin triphosphate. Thiamin diphosphate + ADP <=> Thiamin triphosphate + AMP (R11319, EC 2.7.4.3). Catalysed by adenylate kinase: AciX8_0594.
- D-Glyceraldehyde 3-phosphate + Pyruvate => 1-Deoxy-D-xylulose 5-phosphate. Pyruvate + D-Glyceraldehyde 3-phosphate <=> 1-Deoxy-D-xylulose 5-phosphate + CO2 (R05636, EC 2.2.1.7). Catalysed by 1-deoxy-D-xylulose-5-phosphate synthase: AciX8_3892.
- [Enzyme]-cysteine + L-Cysteine => [Enzyme]-S-sulfanylcysteine. [Enzyme]-cysteine + L-Cysteine <=> [Enzyme]-S-sulfanylcysteine + L-Alanine (R07460, EC 2.8.1.7). Catalysed by cysteine desulfurase: AciX8_0501, AciX8_1440, AciX8_2757.

Compounds on the reference map, across all species
NAD+; Pyridoxal phosphate; Pyruvate; Glycine; Thiamin diphosphate; L-Tyrosine; L-Cysteine; D-Glyceraldehyde 3-phosphate; Thiamine; Thiamin monophosphate; 4-Amino-5-hydroxymethyl-2-methylpyrimidine; Thiamine acetic acid; Thiamin triphosphate; Aminoimidazole ribotide; 5-(2-Hydroxyethyl)-4-methylthiazole; 4-Methyl-5-(2-phosphooxyethyl)thiazole; 4-Amino-2-methyl-5-(phosphooxymethyl)pyrimidine; 4-Amino-5-hydroxymethyl-2-methylpyrimidine diphosphate; Thiamine aldehyde; 1-Deoxy-D-xylulose 5-phosphate; Iminoglycine; Sulfur-carrier protein; [Enzyme]-cysteine; [Enzyme]-S-sulfanylcysteine; Adenylyl-[sulfur-carrier protein]; Thiocarboxy-[sulfur-carrier protein]; N-Formyl-4-amino-5-aminomethyl-2-methylpyrimidine; 2-[(2R,5Z)-2-Carboxy-4-methylthiazol-5(2H)-ylidene]ethyl phosphate; 2-(2-Carboxy-4-methylthiazol-5-yl)ethyl phosphate; 4-Amino-5-aminomethyl-2-methylpyrimidine; ADP-5-ethyl-4-methylthiazole-2-carboxylate

This pathway is Thiamine metabolism - Granulicella mallensis.
KEGG pathway gma00730
Class: Metabolism > Metabolism of cofactors and vitamins

Related pathways
- Glycolysis / Gluconeogenesis; Purine metabolism; Glycine, serine and threonine metabolism; Cysteine and methionine metabolism; Phenylalanine, tyrosine and tryptophan biosynthesis; Vitamin B6 metabolism
